A KEGG organism pathway
Organism: Rothia dentocariosa (Prokaryotes > Bacteria > Actinomycetota > Rothia)
Projected from a reference pathway through KEGG orthologs, so not all of it need apply to this organism.

Genes:
  nth (HMPREF0733_10467): endonuclease III [K10773; EC 3.2.2.-, 4.2.99.18]
  ung (HMPREF0733_10575): uracil-DNA glycosylase [K03648; EC 3.2.2.27]
  HMPREF0733_10699: putative A/G-specific adenine glycosylase [K03575; EC 3.2.2.31]
  mutM (HMPREF0733_12130): DNA-formamidopyrimidine glycosylase [K10563; EC 3.2.2.23, 4.2.99.18]
  HMPREF0733_12099: Formamidopyrimidine-DNA glycosylase H2TH domain protein [K05522; EC 3.2.2.-, 4.2.99.18]
  tag (HMPREF0733_11636): DNA-3-methyladenine glycosylase I [K01246; EC 3.2.2.20]
  xth (HMPREF0733_10740): exodeoxyribonuclease III [K01142; EC 3.1.11.2]
  xth (HMPREF0733_11354): exodeoxyribonuclease III [K01142; EC 3.1.11.2]
  ligA (HMPREF0733_11501): DNA ligase (NAD+) [K01972; EC 6.5.1.2]

Name of this pathway: Base excision repair - Rothia dentocariosa
KEGG pathway rdn03410
Class: Genetic Information Processing > Replication and repair
